S-adenosyl-L-methionine biosynthesis in Methanofollis fontis

Class: Amino-acid biosynthesis. Proteins placed by automatic annotation (unreviewed entries).

Member: S-methyl-5'-thioadenosine deaminase (EC 3.5.4.31); adenosine deaminase (EC 3.5.4.4); 5'-deoxyadenosine deaminase (EC 3.5.4.41); S-adenosylhomocysteine deaminase (EC 3.5.4.28). Genes: dadD (CUJ86_03860, A0A483CT31)
  S-methyl-5'-thioadenosine + H2O + H(+) = S-methyl-5'-thioinosine + NH4(+) [RHEA:25025]
  adenosine + H2O + H(+) = inosine + NH4(+) [RHEA:24408]
  5'-deoxyadenosine + H2O + H(+) = 5'-deoxyinosine + NH4(+) [RHEA:42892]
  S-adenosyl-L-homocysteine + H2O + H(+) = S-inosyl-L-homocysteine + NH4(+) [RHEA:20716]
